A KEGG organism pathway
Organism: Pestalotiopsis fici (Eukaryotes > Fungi > Ascomycetes > Sordariomycetes)
Derived from the reference map by orthology, which does not show that the pathway is active here.

[Reaction sequence 1]
Step 1: L-Ornithine <=> L-Glutamate 5-semialdehyde. L-Ornithine + 2-Oxoglutarate <=> L-Glutamate 5-semialdehyde + L-Glutamate (R00667, EC 2.6.1.13). Catalysed by ornithine--oxo-acid transaminase: PFICI_11796.
Step 2: L-Glutamate 5-semialdehyde <=> (S)-1-Pyrroline-5-carboxylate. L-Glutamate 5-semialdehyde <=> (S)-1-Pyrroline-5-carboxylate + H2O (R03314). Non-enzymatic.
Step 3: (S)-1-Pyrroline-5-carboxylate <=> L-Proline. L-Proline + NAD+ <=> (S)-1-Pyrroline-5-carboxylate + NADH + H+ (R01248, EC 1.5.1.2). Catalysed by pyrroline-5-carboxylate reductase: PFICI_06356, PFICI_09738, PFICI_10024, PFICI_12647. Alternatively: L-Proline + NADP+ <=> (S)-1-Pyrroline-5-carboxylate + NADPH + H+ (R01251, EC 1.5.1.2). Catalysed by pyrroline-5-carboxylate reductase: PFICI_06356, PFICI_09738, PFICI_10024, PFICI_12647.
Step 4: L-Proline => (S)-1-Pyrroline-5-carboxylate. L-Proline + Quinone <=> (S)-1-Pyrroline-5-carboxylate + Hydroquinone (R01253, EC 1.5.5.2). Catalysed by proline dehydrogenase: PFICI_11951.

[Reaction sequence 2]
Step 1: L-Glutamate => L-Glutamyl 5-phosphate. ATP + L-Glutamate <=> ADP + L-Glutamyl 5-phosphate (R00239, EC 2.7.2.11). Catalysed by glutamate 5-kinase: PFICI_07502.
Step 2: L-Glutamyl 5-phosphate => L-Glutamate 5-semialdehyde. L-Glutamate 5-semialdehyde + Orthophosphate + NADP+ <=> L-Glutamyl 5-phosphate + NADPH + H+ (R03313, EC 1.2.1.41). Catalysed by glutamate-5-semialdehyde dehydrogenase: PFICI_07197.
Step 3: L-Glutamate 5-semialdehyde <=> (S)-1-Pyrroline-5-carboxylate. L-Glutamate 5-semialdehyde <=> (S)-1-Pyrroline-5-carboxylate + H2O (R03314). Non-enzymatic.
Step 4: (S)-1-Pyrroline-5-carboxylate <=> L-Proline. Reaction R01251 (PFICI_06356, PFICI_09738, PFICI_10024, PFICI_12647), as in step 3 of reaction sequence 1.

[Reaction sequence 3]
Step 1: L-Arginine => L-Ornithine. L-Arginine + H2O <=> L-Ornithine + Urea (R00551, EC 3.5.3.1). Catalysed by arginase: PFICI_14215, PFICI_14819.
Step 2: L-Ornithine => Putrescine. L-Ornithine <=> Putrescine + CO2 (R00670, EC 4.1.1.17). Catalysed by ornithine decarboxylase: PFICI_11110.

[Reaction sequence 4 (genes listed for only part of it)]
Step 1: L-Arginine => Agmatine. Reaction R00566. No gene is listed for this step.
Step 2: Agmatine => Putrescine. Reaction R01157. No gene is listed for this step.
Step 3: New starting compound: S-Adenosyl-L-methionine => S-Adenosylmethioninamine. S-Adenosyl-L-methionine + H+ <=> S-Adenosylmethioninamine + CO2 (R00178, EC 4.1.1.50). Catalysed by S-adenosylmethionine decarboxylase: PFICI_09642.
Step 4: S-Adenosylmethioninamine + Putrescine => Spermidine. S-Adenosylmethioninamine + Putrescine <=> 5'-Methylthioadenosine + Spermidine (R01920, EC 2.5.1.16). Catalysed by spermidine synthase: PFICI_06365.

[Reaction sequence 5 (genes listed for only part of it)]
Step 1: Putrescine => N-Acetylputrescine. Reaction R01156. No gene is listed for this step.
Step 2: N-Acetylputrescine => N4-Acetylaminobutanal. N-Acetylputrescine + H2O + Oxygen <=> N4-Acetylaminobutanal + Ammonia + Hydrogen peroxide (R04025, EC 1.4.3.4). Catalysed by monoamine oxidase: PFICI_10776.
Step 3: N4-Acetylaminobutanal => 4-Acetamidobutanoate. N4-Acetylaminobutanal + NAD+ + H2O <=> 4-Acetamidobutanoate + NADH + H+ (R05050, EC 1.2.1.3). Catalysed by aldehyde dehydrogenase (NAD+): PFICI_01008, PFICI_01711, PFICI_01726, PFICI_02200, PFICI_02278, PFICI_03403, PFICI_04020, PFICI_05301, PFICI_12735, PFICI_13731, PFICI_15174.
Step 4: 4-Acetamidobutanoate => 4-Aminobutanoate. Reaction R01987. No gene is listed for this step.

[Further reactions]
- L-Glutamate 5-semialdehyde => L-Glutamate. L-Glutamate 5-semialdehyde + NADP+ + H2O <=> L-Glutamate + NADPH + H+ (R13148, EC 1.2.1.88). Catalysed by 1-pyrroline-5-carboxylate dehydrogenase: PFICI_00237, PFICI_09739, PFICI_11948.
- 4-Guanidinobutanamide => 4-Guanidinobutanoate. 4-Guanidinobutanamide + H2O <=> 4-Guanidinobutanoate + Ammonia (R03180, EC 3.5.1.4). Catalysed by amidase: PFICI_00103, PFICI_02730, PFICI_03294, PFICI_03613, PFICI_03621, PFICI_06506, PFICI_06646, PFICI_08117, PFICI_08562, PFICI_09532, PFICI_09576, PFICI_10119, PFICI_10559, PFICI_10800, PFICI_11522, PFICI_12020, PFICI_12427, PFICI_12836, PFICI_13071, PFICI_13072, PFICI_14788.
- 4-Aminobutyraldehyde => 4-Aminobutanoate. 4-Aminobutyraldehyde + NADP+ + H2O <=> 4-Aminobutanoate + NADPH + H+ (R01986, EC 1.2.1.3). Catalysed by aldehyde dehydrogenase (NAD+): PFICI_01008, PFICI_01711, PFICI_01726, PFICI_02200, PFICI_02278, PFICI_03403, PFICI_04020, PFICI_05301, PFICI_12735, PFICI_13731, PFICI_15174.
- 4-Aminobutyraldehyde => 4-Aminobutanoate. 4-Aminobutyraldehyde + NAD+ + H2O <=> 4-Aminobutanoate + NADH + H+ (R02549, EC 1.2.1.3). Catalysed by aldehyde dehydrogenase (NAD+): PFICI_01008, PFICI_01711, PFICI_01726, PFICI_02200, PFICI_02278, PFICI_03403, PFICI_04020, PFICI_05301, PFICI_12735, PFICI_13731, PFICI_15174.
- Spermidine => 4-Aminobutyraldehyde. Spermidine + Oxygen + H2O <=> 1,3-Diaminopropane + 4-Aminobutyraldehyde + Hydrogen peroxide (R01914, EC 1.5.3.14). Catalysed by polyamine oxidase: PFICI_06190, PFICI_12588.
- Spermine => Spermidine. Spermine + Oxygen + H2O <=> Spermidine + 3-Aminopropanal + Hydrogen peroxide (R09076, EC 1.5.3.16). Catalysed by polyamine oxidase: PFICI_06190, PFICI_12588.
- Creatinine => N-Methylhydantoin. Creatinine + H2O <=> N-Methylhydantoin + Ammonia (R02922, EC 3.5.4.21). Catalysed by cytosine/creatinine deaminase: PFICI_01750.
- L-Glutamate 5-semialdehyde => L-Glutamate. L-Glutamate 5-semialdehyde + NAD+ + H2O <=> L-Glutamate + NADH + H+ (R00245, EC 1.2.1.88). Catalysed by 1-pyrroline-5-carboxylate dehydrogenase: PFICI_00237, PFICI_09739, PFICI_11948.
- (S)-1-Pyrroline-5-carboxylate => L-Glutamate. (S)-1-Pyrroline-5-carboxylate + NAD+ + 2 H2O <=> L-Glutamate + NADH + H+ (R00707, EC 1.2.1.88). Catalysed by 1-pyrroline-5-carboxylate dehydrogenase: PFICI_00237, PFICI_09739, PFICI_11948.
- L-Proline => Hydroxyproline. L-Proline + 2-Oxoglutarate + Oxygen <=> Hydroxyproline + Succinate + CO2 (R01252, EC 1.14.11.2). Catalysed by prolyl 4-hydroxylase: PFICI_01613, PFICI_03693, PFICI_07986, PFICI_09295, PFICI_11964.
- L-1-Pyrroline-3-hydroxy-5-carboxylate => Hydroxyproline. Hydroxyproline + NAD+ <=> L-1-Pyrroline-3-hydroxy-5-carboxylate + NADH + H+ (R03291, EC 1.5.1.2). Catalysed by pyrroline-5-carboxylate reductase: PFICI_06356, PFICI_09738, PFICI_10024, PFICI_12647.
- L-1-Pyrroline-3-hydroxy-5-carboxylate => Hydroxyproline. Hydroxyproline + NADP+ <=> L-1-Pyrroline-3-hydroxy-5-carboxylate + NADPH + H+ (R03293, EC 1.5.1.2). Catalysed by pyrroline-5-carboxylate reductase: PFICI_06356, PFICI_09738, PFICI_10024, PFICI_12647.
- L-4-Hydroxyglutamate semialdehyde => L-erythro-4-Hydroxyglutamate. L-erythro-4-Hydroxyglutamate + NADH + H+ <=> L-4-Hydroxyglutamate semialdehyde + NAD+ + H2O (R05051, EC 1.2.1.88). Catalysed by 1-pyrroline-5-carboxylate dehydrogenase: PFICI_00237, PFICI_09739, PFICI_11948.
- L-erythro-4-Hydroxyglutamate => (4R)-4-Hydroxy-2-oxoglutarate. L-erythro-4-Hydroxyglutamate + 2-Oxoglutarate <=> (4R)-4-Hydroxy-2-oxoglutarate + L-Glutamate (R05052, EC 2.6.1.1). Catalysed by aspartate aminotransferase, cytoplasmic: PFICI_11932, PFICI_11952, PFICI_12893; aspartate aminotransferase, mitochondrial: PFICI_08398.
- (4R)-4-Hydroxy-2-oxoglutarate => Glyoxylate + Pyruvate. (4R)-4-Hydroxy-2-oxoglutarate <=> Pyruvate + Glyoxylate (R00471, EC 4.1.3.16). Catalysed by 4-hydroxy-2-oxoglutarate aldolase: PFICI_02155, PFICI_06710, PFICI_10660, PFICI_11183, PFICI_13580, PFICI_14195.
- L-1-Pyrroline-3-hydroxy-5-carboxylate => L-erythro-4-Hydroxyglutamate. L-1-Pyrroline-3-hydroxy-5-carboxylate + NAD+ + 2 H2O <=> L-erythro-4-Hydroxyglutamate + NADH + H+ (R04444, EC 1.2.1.88). Catalysed by 1-pyrroline-5-carboxylate dehydrogenase: PFICI_00237, PFICI_09739, PFICI_11948.
- L-1-Pyrroline-3-hydroxy-5-carboxylate => L-erythro-4-Hydroxyglutamate. L-1-Pyrroline-3-hydroxy-5-carboxylate + NADP+ + 2 H2O <=> L-erythro-4-Hydroxyglutamate + NADPH + H+ (R04445, EC 1.2.1.88). Catalysed by 1-pyrroline-5-carboxylate dehydrogenase: PFICI_00237, PFICI_09739, PFICI_11948.
- D-Proline => 1-Pyrroline-2-carboxylate. D-Proline + Oxygen <=> 1-Pyrroline-2-carboxylate + Hydrogen peroxide (R02894, EC 1.4.3.3). Catalysed by D-amino-acid oxidase: PFICI_02939, PFICI_03892, PFICI_04252, PFICI_06261, PFICI_08522, PFICI_08563, PFICI_09756, PFICI_11946.
- Peptide => L-Proline. Peptide + H2O <=> L-Proline + Peptide (R00135, EC 3.4.11.5). Catalysed by proline iminopeptidase: PFICI_02391.
- trans-3-Hydroxy-L-proline => 1-Pyrroline-2-carboxylate. trans-3-Hydroxy-L-proline <=> 1-Pyrroline-2-carboxylate + H2O (R04374, EC 4.2.1.77). Catalysed by trans-L-3-hydroxyproline dehydratase: PFICI_09227, PFICI_13991.
- cis-3-Hydroxy-L-proline => 1-Pyrroline-2-carboxylate. cis-3-Hydroxy-L-proline <=> 1-Pyrroline-2-carboxylate + H2O (R11625, EC 4.2.1.171). Catalysed by cis-L-3-hydroxyproline dehydratase: PFICI_14003.

[Other genes on the map]
- PFICI_00957: hypothetical protein [K25365; EC 3.5.3.7, 3.5.3.10]
- PFICI_06290: hypothetical protein [K25365; EC 3.5.3.7, 3.5.3.10]
- PFICI_07788: hypothetical protein [K25365; EC 3.5.3.7, 3.5.3.10]
- PFICI_12170: agmatinase 2 [K25365; EC 3.5.3.7, 3.5.3.10]
- PFICI_13369: agmatinase 1 [K25365; EC 3.5.3.7, 3.5.3.10]

[Compounds on the reference map, across all species]
Peptide; S-Adenosyl-L-methionine; Pyruvate; L-Glutamate; Glyoxylate; L-Arginine; L-Ornithine; Urea; Putrescine; L-Proline; Agmatine; Sarcosine; p-Coumaroyl-CoA; Creatine; Spermidine; 4-Aminobutanoate; Feruloyl-CoA; 5-Aminopentanoate; N-Carbamoylputrescine; L-Aspartate 4-semialdehyde; Nitric oxide; 4-Aminobutyraldehyde; Guanidinoacetate; Spermine; D-Proline; Creatinine; Homocarnosine; 1,3-Diaminopropane; 4-Guanidinobutanoate; N-Carbamoylsarcosine; 5-Amino-2-oxopentanoic acid; S-Adenosylmethioninamine; Hydroxyproline; L-Glutamate 5-semialdehyde; N-Acetyl-L-glutamate 5-semialdehyde; Nopaline; Phosphocreatine; N-Methylhydantoin; 4-Guanidinobutanal; N-Acetylputrescine; 4-Acetamidobutanoate; 4-Guanidinobutanamide; Phosphoguanidinoacetate; L-Glutamyl 5-phosphate; N2-Succinyl-L-arginine; Norspermidine; N2-Succinyl-L-ornithine; 1-Pyrroline-2-carboxylate; 5-Guanidino-2-oxopentanoate; (S)-1-Pyrroline-5-carboxylate; Octopine; L-1-Pyrroline-3-hydroxy-5-carboxylate; trans-3-Hydroxy-L-proline; N-Succinyl-L-glutamate; N-Succinyl-L-glutamate 5-semialdehyde; N(omega)-Hydroxyarginine; N4-Acetylaminobutanal; L-4-Hydroxyglutamate semialdehyde; L-Arginine phosphate; (4R)-4-Hydroxy-2-oxoglutarate; L-erythro-4-Hydroxyglutamate; Feruloylputrescine; gamma-L-Glutamylputrescine; gamma-Glutamyl-gamma-aminobutyraldehyde; 4-(L-gamma-Glutamylamino)butanoate; Carboxyspermidine; Carboxynorspermidine; p-Coumaroylputrescine; cis-3-Hydroxy-L-proline

The pathway described above: Arginine and proline metabolism - Pestalotiopsis fici
KEGG pathway pfy00330
Class: Metabolism > Amino acid metabolism

[Modules complete in this genome]
- Polyamine biosynthesis, arginine => ornithine => putrescine (M00134)
- Proline biosynthesis, glutamate => proline (M00015)
- Proline degradation, proline => glutamate (M00970)
- Proline metabolism (M00972)

[Related pathways]
- Citrate cycle (TCA cycle); Arginine biosynthesis; Alanine, aspartate and glutamate metabolism; Glycine, serine and threonine metabolism; Cysteine and methionine metabolism; Lysine degradation; beta-Alanine metabolism; D-Amino acid metabolism; Glutathione metabolism; Glyoxylate and dicarboxylate metabolism; Butanoate metabolism; Pantothenate and CoA biosynthesis
